Organism: Phyllostachys edulis
Source: MapMan bin assignment (PLAZA 5.0)

Genes assigned to this bin (4):
PH02Gene06959, PH02Gene31454, PH02Gene40208, PH02Gene42775

MapMan bin: Photosynthesis > calvin cycle > ribulose-1,5-bisphosphat carboxylase/oxygenase (RuBisCo) activity > RuBisCo assembly > assembly factor (RbcX)
Identifier: 1.2.1.2.4
Parent bin: Photosynthesis > calvin cycle > ribulose-1,5-bisphosphat carboxylase/oxygenase (RuBisCo) activity > RuBisCo assembly
